γ-glutamyl cycle

Organism: Beta vulgaris subsp. vulgaris
Source: SugarbeetCyc enzyme list, placed on PMN pathways by enzyme name (computationally predicted pathway/genome database)

Identifier: PWY-4041
Synonyms: glutathione metabolism
Pathway class: Reductant Biosynthesis
Sub-pathways: glutathione biosynthesis
Evidence in the reference record: computational

Summary (from the reference record of this pathway):
General background: The γ-glutamyl cycle has long been regarded as a glutathione-dependent amino acid transport system across membranes into cells such as L-cysteine, L-methionine, and L-glutamine [PMID 5274454]. Others have considered the cycle as a producer of extracellular signals, i.e. gamma-glutamyl amino acids, that are converted, for example to 5-oxoproline, which activates uptake and/or metabolism of amino acids [PMID 2575355]. In either case it has been demonstrated that the γ-glutamyl cycle links the intracellular glutathione biosynthesis and the consumption of glutathione, which represents the major thiol and reductant in eukaryotic organisms. About the pathway: The first step in the cycle comprises the formation of γ-glutamyl amino acids by cleaving the γ-peptide bond between glutamate and cysteine. The enzyme(s), i.e. γ-glutamyltransferase (GGT - syn. γ-glutamyl transpeptidase, EC 2.3.2.2) has been identified and partially characterized in Arabidopsis thaliana. It has been shown that the two identified genes encoding GGT are differentially expressed indicating variant functions in special tissues [PMID 17316175]. The following steps catalyzed by γ-glutamylcyclotransferase and 5-oxoprolinase producing 5-oxoproline and L-glutamate, respectively. Those enzymes have not yet been characterized in Arabidopsis, but have been shown to be present in plants [PMID 9601076] [PMID 7445678] [PMID 16660609] [PMID 11302195]. The final steps to close the cycle are carried out by glutamate-cysteine ligase and glutathione-synthase. The formation of the amide linkage between cycsteine and glutamate is catalyzed by the glutamate-cysteine ligase; the reaction has been regarded as rate-limiting step in the formation of glutathione and was characterized in Arabidopsis thaliana [PMID 1112810] [PMID 7937837]. Glutathione synthetase is a physiological dimer and catalyzes the ATP-dependent conversion of L-γ-glutamylcysteine to glutathione. The enzyme has been found and characterized in Arabidopsis confirming its molecular function by recombinant expressed protein and functional complementation of glutathione synthase deficient heterologous organisms [PMID 8612643] [PMID 8914526] [PMID 15302873].

Reactions in order:
1. L-cysteinylglycine + H2O => L-cysteine + glycine (EC 3.4.13.18; RXN-6622)
   no enzyme is linked to this step in the database
   follows step 5
2. 5-oxo-L-proline + 2 H2O + ATP => H+ + L-glutamate + phosphate + ADP (EC 3.5.2.9; 5-OXOPROLINASE-ATP-HYDROLYSING-RXN)
   enzyme: 5-oxoprolinase, encoded by BV7_167680_NKEY
   follows step 6
[glutathione biosynthesis]
3. L-glutamate + L-cysteine + ATP => γ-L-glutamyl-L-cysteine + ADP + phosphate + H+ (EC 6.3.2.2; GLUTCYSLIG-RXN)
   no enzyme is linked to this step in the database
4. glycine + γ-L-glutamyl-L-cysteine + ATP => glutathione + ADP + phosphate + H+ (EC 6.3.2.3; GLUTATHIONE-SYN-RXN)
   enzyme: glutathione synthetase, encoded by BV4_083360_DWOA, BV4_087140_JMAY
5. glutathione + a proteinogenic amino acid => an α-(γ-L-glutamyl)-L-amino acid + L-cysteinylglycine (EC 2.3.2.2; RXN-6601)
   enzyme: gamma-glutamyltranspeptidase, encoded by BV8_197940_SUZN, BV6_148110_NUIR
6. an α-(γ-L-glutamyl)-L-amino acid => an L-amino acid + 5-oxo-L-proline (EC 4.3.2.9; GAMMA-GLUTAMYLCYCLOTRANSFERASE-RXN)
   no enzyme is linked to this step in the database

Genes (5): BV7_167680_NKEY, BV4_083360_DWOA, BV4_087140_JMAY, BV8_197940_SUZN, BV6_148110_NUIR
